Organism: Ananas comosus
Source: MapMan bin assignment (PLAZA 5.0)

Component COX11 (2):
Aco031020 LOC109717914

Component COX14 (1):
Aco024013

Component COX16 (1):
Aco004769

Component COX17 (2):
- Aco011567
- Aco011568

Membrane insertase component COX18/Oxa1 (1):
- Aco015580

Component COX19 (2):
Aco000026, Aco018340

Component SURF1 (1):
- Aco003800

Metallochaperone component HCC/SCO1 (2):
Aco001195, Aco006401

MapMan bin: Cellular respiration > oxidative phosphorylation > cytochrome c oxidase complex > accessory assembly components
Identifier: 2.4.5.2
Parent bin: Cellular respiration > oxidative phosphorylation > cytochrome c oxidase complex
Child terms with annotated genes: Cellular respiration > oxidative phosphorylation > cytochrome c oxidase complex > accessory assembly components > component COX11 (2); Cellular respiration > oxidative phosphorylation > cytochrome c oxidase complex > accessory assembly components > component COX14 (1); Cellular respiration > oxidative phosphorylation > cytochrome c oxidase complex > accessory assembly components > component COX16 (1); Cellular respiration > oxidative phosphorylation > cytochrome c oxidase complex > accessory assembly components > component COX17 (2); Cellular respiration > oxidative phosphorylation > cytochrome c oxidase complex > accessory assembly components > membrane insertase component COX18/Oxa1 (1); Cellular respiration > oxidative phosphorylation > cytochrome c oxidase complex > accessory assembly components > component COX19 (2); Cellular respiration > oxidative phosphorylation > cytochrome c oxidase complex > accessory assembly components > component SURF1 (1); Cellular respiration > oxidative phosphorylation > cytochrome c oxidase complex > accessory assembly components > metallochaperone component HCC/SCO1 (2)
